Path2Models BMID000000140908: Aminoacyl-tRNA biosynthesis
Organism: Vibrio sp. EJY3
22 reactions and 49 genes.
The model assigns no subsystems; reactions are grouped by the KEGG pathway of their KEGG reaction, so a group may be only a fragment of its pathway. Arrows are two-way because the pipeline did not curate directions.

1. 10-Formyltetrahydrofolate:L-methionyl-tRNA N-formyltransferase (MNXR55425_i), EC 2.1.2.9
   (6S)-5,6,7,8-tetrahydrofolate + N-formylmethionyl-tRNA(fMet) <=> 10-formyltetrahydrofolate(2-) + Met-tRNA(Met)  (intracellular)
   Genes: VEJY3_15325

2. L-Methionine:tRNAMet ligase (AMP-forming) (MNXR48613_i), EC 6.1.1.10
   H(+) + diphosphate(3-) + AMP + Met-tRNA(Met) <=> ATP + L-methionine zwitterion + tRNA(Met)  (intracellular)
   Genes: VEJY3_10760 or MetaCyc_GJV8_2191_MONOMER

3. L-glutamate:tRNA(Glu) ligase (AMP-forming) (MNXR48752_i), EC 6.1.1.17, 6.1.1.24
   ATP + L-glutamate + tRNA(Glu) <=> diphosphate(3-) + AMP + L-glutamyl-tRNA(Glu)  (intracellular)
   Genes: VEJY3_03490 or MetaCyc_GJV8_736_MONOMER

4. L-Isoleucine:tRNA(Ile) ligase (AMP-forming) (MNXR48610_i), EC 6.1.1.5
   H(+) + diphosphate(3-) + AMP + L-isoleucyl-tRNA(Ile) <=> L-isoleucine zwitterion + ATP + tRNA(Ile)  (intracellular)
   Genes: VEJY3_02410 or MetaCyc_GJV8_494_MONOMER

5. L-Asparagine:tRNA(Asn) ligase (AMP-forming) (MNXR48605_i), EC 6.1.1.22
   H(+) + diphosphate(3-) + AMP + Asn-tRNA(Asn) <=> L-asparagine zwitterion + ATP + tRNA(Asn)  (intracellular)
   Genes: VEJY3_09995 or MetaCyc_GJV8_2034_MONOMER

6. L-Histidine:tRNA(His) ligase (AMP-forming) (MNXR48609_i), EC 6.1.1.21
   H(+) + diphosphate(3-) + AMP + L-histidyl-tRNA(His) <=> L-histidine zwitterion + ATP + tRNA(His)  (intracellular)
   Genes: VEJY3_02785 or MetaCyc_GJV8_576_MONOMER

7. L-Phenylalanine:tRNA(Ala) ligase (AMP-forming) (MNXR48614_i), EC 6.1.1.20
   H(+) + diphosphate(3-) + AMP + L-phenylalanyl-tRNA(Phe) <=> ATP + tRNA(Phe) + L-phenylalanine  (intracellular)
   Genes: VEJY3_06205 or VEJY3_06210 or MetaCyc_GJV8_1285_MONOMER or MetaCyc_GJV8_1286_MONOMER

8. L-Arginine:tRNA(Arg) ligase (AMP-forming) (MNXR48603_i), EC 6.1.1.19
   2 H(+) + diphosphate(3-) + AMP + Arg-tRNA(Arg) <=> ATP + L-argininium(1+) + tRNA(Arg)  (intracellular)
   Genes: VEJY3_03915 or MetaCyc_GJV8_822_MONOMER

9. L-Glutamine:tRNA(Gln) ligase (AMP-forming) (MNXR35885_i), EC 6.1.1.18
   H(+) + diphosphate(3-) + AMP + Gln-tRNA(Gln) <=> ATP + L-glutamine zwitterion + tRNA(Gln)  (intracellular)
   Genes: VEJY3_03780 or MetaCyc_GJV8_795_MONOMER

10. L-Cysteine:tRNA(Cys) ligase (AMP-forming) (MNXR55176_i), EC 6.1.1.16
   H(+) + ATP + L-cysteine zwitterion + tRNA(Cys) <=> diphosphate(3-) + AMP + L-cysteinyl-tRNA(Cys)  (intracellular)
   Genes: VEJY3_05615 or MetaCyc_GJV8_1167_MONOMER

11. glycine:tRNA(Gly) ligase (AMP-forming) (MNXR48608_i), EC 6.1.1.14
   H(+) + diphosphate(3-) + AMP + glycyl-tRNA(Gly) <=> glycine + ATP + tRNA(Gly)  (intracellular)
   Genes: VEJY3_00095 or VEJY3_00100 or MetaCyc_GJV8_20_MONOMER or MetaCyc_GJV8_21_MONOMER

12. L-Aspartate:tRNA(Asp) ligase (AMP-forming) (MNXR55086_i), EC 6.1.1.12, 6.1.1.23
   ATP + L-aspartate(1-) + tRNA(Asp) <=> diphosphate(3-) + AMP + L-aspartyl-tRNA(Asn)  (intracellular)
   Genes: VEJY3_04875 or MetaCyc_GJV8_1018_MONOMER

13. L-Serine:tRNA(Ser) ligase (AMP-forming) (MNXR48615_i), EC 6.1.1.11
   H(+) + diphosphate(3-) + AMP + L-seryl-tRNA(Ser) <=> ATP + L-serine + tRNA(Ser)  (intracellular)
   Genes: VEJY3_05430 or MetaCyc_GJV8_1130_MONOMER

14. L-serine:tRNASec ligase (AMP-forming) (MNXR60695_i), EC 6.1.1.11
   H(+) + ATP + L-serine + tRNA(Sec) <=> diphosphate(3-) + AMP + L-seryl-tRNA(Sec)  (intracellular)
   Genes: VEJY3_05430 or MetaCyc_GJV8_1130_MONOMER

15. L-Valine:tRNAVal ligase (AMP-forming) (MNXR50045_i), EC 6.1.1.9
   H(+) + diphosphate(3-) + AMP + L-valyl-tRNA(Val) <=> L-valine zwitterion + ATP + tRNA(Val)  (intracellular)
   Genes: VEJY3_13580 or MetaCyc_GJV8_2783_MONOMER

16. L-Alanine:tRNA(Ala) ligase (AMP-forming) (MNXR39686_i), EC 6.1.1.7
   H(+) + diphosphate(3-) + AMP + Ala-tRNA(Ala) <=> ATP + L-alanine zwitterion + tRNA(Ala)  (intracellular)
   Genes: VEJY3_13150 or MetaCyc_GJV8_1708_MONOMER or MetaCyc_GJV8_2678_MONOMER

17. L-Lysine:tRNALys ligase (AMP-forming) (MNXR55679_i), EC 6.1.1.6
   H(+) + ATP + L-lysinium(1+) + MNXM95609 <=> diphosphate(3-) + AMP + L-lysyl-tRNA(Lys)  (intracellular)
   Genes: VEJY3_02320 or VEJY3_14455 or MetaCyc_GJV8_476_MONOMER

18. L-Leucine:tRNA(Leu) ligase (AMP-forming) (MNXR48611_i), EC 6.1.1.4
   H(+) + diphosphate(3-) + AMP + Leu-tRNA(Leu) <=> L-leucine zwitterion + ATP + tRNA(Leu)  (intracellular)
   Genes: VEJY3_03345 or MetaCyc_GJV8_688_MONOMER

19. L-Threonine:tRNA(Thr) ligase (AMP-forming) (MNXR48616_i), EC 6.1.1.3
   H(+) + diphosphate(3-) + AMP + L-threonyl-tRNA(Thr) <=> L-threonine zwitterion + ATP + tRNA(Thr)  (intracellular)
   Genes: VEJY3_06180 or MetaCyc_GJV8_1280_MONOMER

20. L-Tryptophan -tRNA(Trp) ligase (AMP-forming) (MNXR48617_i), EC 6.1.1.2
   H(+) + diphosphate(3-) + AMP + L-tryptophyl-tRNA(Trp) <=> ATP + tRNA(Trp) + L-tryptophan zwitterion  (intracellular)
   Genes: VEJY3_14295 or MetaCyc_GJV8_2932_MONOMER

21. L-Tyrosine:tRNA(Tyr) ligase (AMP-forming) (MNXR39679_i), EC 6.1.1.1
   H(+) + diphosphate(3-) + AMP + L-tyrosyl-tRNA(Tyr) <=> ATP + L-tyrosine zwitterion + tRNA(Tyr)  (intracellular)
   Genes: VEJY3_12765 or VEJY3_16926 or MetaCyc_GJV8_3451_MONOMER or MetaCyc_GJV8_2593_MONOMER

22. L-proline:tRNA(Pro) ligase (AMP-forming) (MNXR39691_i), EC 6.1.1.15
   H(+) + diphosphate(3-) + AMP + L-prolyl-tRNA(Pro) <=> L-proline + ATP + tRNA(Pro)  (intracellular)
   Genes: VEJY3_12155 or MetaCyc_GJV8_2469_MONOMER

Genes: VEJY3_15325, VEJY3_03490, MetaCyc_GJV8_736_MONOMER, VEJY3_02410, MetaCyc_GJV8_494_MONOMER, VEJY3_09995, MetaCyc_GJV8_2034_MONOMER, VEJY3_02785, MetaCyc_GJV8_576_MONOMER, VEJY3_06205, VEJY3_06210, MetaCyc_GJV8_1285_MONOMER, MetaCyc_GJV8_1286_MONOMER, VEJY3_03915, MetaCyc_GJV8_822_MONOMER, VEJY3_03780, MetaCyc_GJV8_795_MONOMER, VEJY3_05615, MetaCyc_GJV8_1167_MONOMER, VEJY3_00095, VEJY3_00100, MetaCyc_GJV8_20_MONOMER, MetaCyc_GJV8_21_MONOMER, VEJY3_04875, MetaCyc_GJV8_1018_MONOMER, VEJY3_05430, MetaCyc_GJV8_1130_MONOMER, VEJY3_10760, MetaCyc_GJV8_2191_MONOMER, VEJY3_13580, MetaCyc_GJV8_2783_MONOMER, VEJY3_13150, MetaCyc_GJV8_1708_MONOMER, MetaCyc_GJV8_2678_MONOMER, VEJY3_02320, VEJY3_14455, MetaCyc_GJV8_476_MONOMER, VEJY3_03345, MetaCyc_GJV8_688_MONOMER, VEJY3_06180, MetaCyc_GJV8_1280_MONOMER, VEJY3_14295, MetaCyc_GJV8_2932_MONOMER, VEJY3_12765, VEJY3_16926, MetaCyc_GJV8_3451_MONOMER, MetaCyc_GJV8_2593_MONOMER, VEJY3_12155, MetaCyc_GJV8_2469_MONOMER